DTDP-L-rhamnose biosynthesis in Neisseria meningitidis MC58

Class: Carbohydrate biosynthesis. Proteins placed by automatic annotation (unreviewed entries).

Member: dTDP-4-dehydrorhamnose 3,5-epimerase (EC 5.1.3.13). Genes: NMB0081 (Q9K1M5)
  dTDP-4-dehydro-6-deoxy-alpha-D-glucose = dTDP-4-dehydro-beta-L-rhamnose [RHEA:16969]
Member: dTDP-4-dehydrorhamnose reductase (EC 1.1.1.133). Genes: NMB0756 (Q9K064)
  dTDP-beta-L-rhamnose + NADP(+) = dTDP-4-dehydro-beta-L-rhamnose + NADPH + H(+) [RHEA:21796]
